UMP biosynthesis via salvage pathway in Salinimonas marina

Class: Pyrimidine metabolism. Proteins placed by automatic annotation (unreviewed entries).

Sub-pathway: UMP from uracil
Step 1 of 1: uracil phosphoribosyltransferase (EC 2.4.2.9). Genes: upp (IT774_03985, A0A7S9DYW6)
  UMP + diphosphate = 5-phospho-alpha-D-ribose 1-diphosphate + uracil [RHEA:13017]

Sub-pathway: UMP from uridine
Step 1 of 1: uridine/cytidine kinase (EC 2.7.1.48). Genes: udk (IT774_02120, A0A7S9E060)
  cytidine + ATP = CMP + ADP + H(+) [RHEA:24674]
  uridine + ATP = UMP + ADP + H(+) [RHEA:16825]
